Pathway: Lysine biosynthesis - Chromobacterium phragmitis IIBBL 274-1
KEGG pathway chrb00300
Organism: Chromobacterium phragmitis IIBBL 274-1 (Prokaryotes > Bacteria > Betaproteobacteria > Chromobacterium)
The steps and any description are KEGG's general ones. This genome's genes are matched to them by orthology.
Class: Metabolism > Amino acid metabolism

[Lysine biosynthesis, succinyl-DAP pathway, aspartate => lysine (module M00016, complete in this genome)]
1. L-Aspartate => 4-Phospho-L-aspartate. ATP + L-Aspartate <=> ADP + 4-Phospho-L-aspartate (R00480, EC 2.7.2.4). Catalysed by aspartate kinase: DK843_18055.
2. 4-Phospho-L-aspartate => L-Aspartate 4-semialdehyde. L-Aspartate 4-semialdehyde + Orthophosphate + NADP+ <=> 4-Phospho-L-aspartate + NADPH + H+ (R02291, EC 1.2.1.11). Catalysed by aspartate-semialdehyde dehydrogenase: DK843_03745, asd (DK843_03750).
3. L-Aspartate 4-semialdehyde => (2S,4S)-4-Hydroxy-2,3,4,5-tetrahydrodipicolinate. L-Aspartate 4-semialdehyde + Pyruvate <=> (2S,4S)-4-Hydroxy-2,3,4,5-tetrahydrodipicolinate + H2O (R10147, EC 4.3.3.7). Catalysed by 4-hydroxy-tetrahydrodipicolinate synthase: dapA (DK843_00495), DK843_08455.
4. (2S,4S)-4-Hydroxy-2,3,4,5-tetrahydrodipicolinate => 2,3,4,5-Tetrahydrodipicolinate. 2,3,4,5-Tetrahydrodipicolinate + NAD+ + H2O <=> (2S,4S)-4-Hydroxy-2,3,4,5-tetrahydrodipicolinate + NADH + H+ (R04198, EC 1.17.1.8). Catalysed by 4-hydroxy-tetrahydrodipicolinate reductase: DK843_21720. Alternatively: 2,3,4,5-Tetrahydrodipicolinate + NADP+ + H2O <=> (2S,4S)-4-Hydroxy-2,3,4,5-tetrahydrodipicolinate + NADPH + H+ (R04199, EC 1.17.1.8). Catalysed by 4-hydroxy-tetrahydrodipicolinate reductase: DK843_21720.
5. 2,3,4,5-Tetrahydrodipicolinate => N-Succinyl-2-L-amino-6-oxoheptanedioate. Succinyl-CoA + 2,3,4,5-Tetrahydrodipicolinate + H2O <=> CoA + N-Succinyl-2-L-amino-6-oxoheptanedioate (R04365, EC 2.3.1.117). Catalysed by 2,3,4,5-tetrahydropyridine-2,6-dicarboxylate N-succinyltransferase: dapD (DK843_12635).
6. N-Succinyl-2-L-amino-6-oxoheptanedioate <=> N-Succinyl-LL-2,6-diaminoheptanedioate. N-Succinyl-LL-2,6-diaminoheptanedioate + 2-Oxoglutarate <=> N-Succinyl-2-L-amino-6-oxoheptanedioate + L-Glutamate (R04475, EC 2.6.1.17). Catalysed by N-succinyldiaminopimelate aminotransferase: DK843_12630.
7. N-Succinyl-LL-2,6-diaminoheptanedioate => LL-2,6-Diaminoheptanedioate. N-Succinyl-LL-2,6-diaminoheptanedioate + H2O <=> Succinate + LL-2,6-Diaminoheptanedioate (R02734, EC 3.5.1.18). Catalysed by succinyl-diaminopimelate desuccinylase: DK843_20430.
8. LL-2,6-Diaminoheptanedioate <=> meso-2,6-Diaminoheptanedioate (R02735, EC 5.1.1.7). Catalysed by diaminopimelate epimerase: DK843_02775.
9. meso-2,6-Diaminoheptanedioate => L-Lysine. meso-2,6-Diaminoheptanedioate <=> L-Lysine + CO2 (R00451, EC 4.1.1.20). Catalysed by diaminopimelate decarboxylase: DK843_09340.

[Further reactions]
  meso-2,6-Diaminoheptanedioate => UDP-N-acetylmuramoyl-L-alanyl-gamma-D-glutamyl-meso-2,6-diaminopimelate. ATP + UDP-N-acetylmuramoyl-L-alanyl-D-glutamate + meso-2,6-Diaminoheptanedioate <=> ADP + Orthophosphate + UDP-N-acetylmuramoyl-L-alanyl-gamma-D-glutamyl-meso-2,6-diaminopimelate (R02788, EC 6.3.2.13). Catalysed by UDP-N-acetylmuramoyl-L-alanyl-D-glutamate--2,6-diaminopimelate ligase: DK843_15155.
  UDP-N-acetylmuramoyl-L-alanyl-gamma-D-glutamyl-meso-2,6-diaminopimelate => UDP-N-acetylmuramoyl-L-alanyl-D-glutamyl-6-carboxy-L-lysyl-D-alanyl-D-alanine. ATP + UDP-N-acetylmuramoyl-L-alanyl-gamma-D-glutamyl-meso-2,6-diaminopimelate + D-Alanyl-D-alanine <=> ADP + Orthophosphate + UDP-N-acetylmuramoyl-L-alanyl-D-glutamyl-6-carboxy-L-lysyl-D-alanyl-D-alanine (R04617, EC 6.3.2.10). Catalysed by UDP-N-acetylmuramoyl-tripeptide--D-alanyl-D-alanine ligase: DK843_15160.
  L-Homoserine <=> L-Aspartate 4-semialdehyde. L-Homoserine + NAD+ <=> L-Aspartate 4-semialdehyde + NADH + H+ (R01773, EC 1.1.1.3). Catalysed by homoserine dehydrogenase: DK843_17940.
  L-Homoserine <=> L-Aspartate 4-semialdehyde. L-Homoserine + NADP+ <=> L-Aspartate 4-semialdehyde + NADPH + H+ (R01775, EC 1.1.1.3). Catalysed by homoserine dehydrogenase: DK843_17940.

[Modules complete in this genome]
  Lysine biosynthesis, succinyl-DAP pathway, aspartate => lysine (M00016)
